Aminoacyl-tRNA biosynthesis in unclassified Bacteroides (metagenomic species pangenome msp_1284)
Subsystem of Gut microbiome atlas model msp_1284, a genome-scale metabolic model of unclassified Bacteroides (metagenomic species pangenome msp_1284). It holds 6 reactions.
The model file names no subsystems; reactions are grouped by the subsystem or pathway that their identifiers have in BiGG, VMH, KEGG or MetaCyc, so a group may be only a fragment of its pathway.

1. L-Glutamine:tRNA(Gln) ligase (AMP-forming) (rxn06437), EC 6.1.1.18
   ATP + L-Glutamine + H+ + tRNA(Gln) → PPi + AMP + Gln-tRNA(Gln)  (cytosol)

2. Glycine:tRNA(Gly) ligase (AMP-forming) (rxn06438), EC 6.1.1.14
   ATP + Glycine + H+ + tRNA(Gly) → PPi + AMP + Glycyl-tRNA(Gly)  (cytosol)

3. L-Isoleucine:tRNA(Ile) ligase (AMP-forming) (rxn06440), EC 6.1.1.5
   ATP + H+ + L-Isoleucine + tRNA(Ile) → PPi + AMP + L-Isoleucyl-tRNA(Ile)  (cytosol)

4. L-Phenylalanine:tRNA(Ala) ligase (AMP-forming) (rxn06444), EC 6.1.1.20
   ATP + L-Phenylalanine + H+ + tRNA(Phe) → PPi + AMP + L-Phenylalanyl-tRNA(Phe)  (cytosol)

5. L-Threonine:tRNA(Thr) ligase (AMP-forming) (rxn06447), EC 6.1.1.3
   ATP + L-Threonine + tRNA(Thr) → PPi + AMP + L-Threonyl-tRNA(Thr)  (cytosol)

6. L-Aspartate:tRNA(Asp) ligase (AMP-forming) (rxn06936), EC 6.1.1.12, 6.1.1.23
   ATP + L-Aspartate + H+ + tRNA(Asp) → PPi + AMP + L-Aspartyl-tRNA(Asp)  (cytosol)